Geraniol degradation in Xanthomonas albilineans (strain GPE PC73 / CFBP 7063)
Subsystem of Path2Models BMID000000140914, a genome-scale metabolic model of Xanthomonas albilineans (strain GPE PC73 / CFBP 7063). It holds 6 reactions and 4 genes.
The model assigns no subsystems; reactions are grouped by the KEGG pathway of their KEGG reaction, so a group may be only a fragment of its pathway. Arrows are two-way because the pipeline did not curate directions.

- CoA + 5-methyl-3-oxo-4-hexenoyl-CoA <=> acetyl-CoA(4-) + 3-methylbut-2-enoyl-CoA in the intracellular. 3-methylcrotonyl-CoA:acetyl-CoA C-acyltransferase (EC 2.3.1.16), encoded by XALc_1595. KEGG R08095.
- CoA + 7-methyl-3-oxooct-6-enoyl-CoA OK <=> acetyl-CoA(4-) + 5-methylhex-4-enoyl-CoA in the intracellular. 7-methyl-3-oxo-6-octenoyl-CoA:acetyl-CoA C-acyltransferase (EC 2.3.1.-, 2.3.1.16), encoded by XALc_1595. KEGG R08091.
- FADH2 + (2E)-5-methylhexa-2,4-dienoyl-CoA <=> 5-methylhex-4-enoyl-CoA + FAD in the intracellular. R08092 (EC 1.3.99.-), encoded by XALc_1084. KEGG R08092.
- H(+) + NADH(2-) + 5-methyl-3-oxo-4-hexenoyl-CoA <=> 3-hydroxy-5-methylhex-4-enoyl-CoA + NAD(+) in the intracellular. 3-hydroxy-5-methylhex-4-enoyl-CoA:NAD+ oxidoreductase (EC 1.1.1.35), encoded by XALc_2548. KEGG R08094.
- H2O + (2E)-5-methylhexa-2,4-dienoyl-CoA <=> 3-hydroxy-5-methylhex-4-enoyl-CoA in the intracellular. 3-hydroxy-5-methylhex-4-enoyl-CoA hydro-lyase (EC 4.2.1.-, 4.2.1.17), encoded by XALc_2548. KEGG R08093.
- 4 H(+) + acetate + 7-methyl-3-oxooct-6-enoyl-CoA OK <=> 4 H(+) + 3-hydroxy-3-(4-methylpent-3-en-1-yl)glutaryl-CoA(5-) in the intracellular. 3-hydroxy-3-(4-methylpent-3-en-1-yl)glutaryl-CoA acetate-lyase (7-methyl-3-oxooct-6-enoyl-CoA-forming) (EC 4.1.3.26, 4.1.3.4), encoded by XALc_1332. KEGG R08090.